Regulon: Peinf101Scf02160g02013 targets (part 2 of 5)
Species: Petunia inflata
Database: PlantRegMap
Method: promoter scan with the factor's binding motif, no further support

Genes with the motif in their promoter, continued:
Peinf101Scf00879g08021, Peinf101Scf00395g02017, Peinf101Scf01365g00001, Peinf101Scf00221g13020, Peinf101Scf00657g05015, Peinf101Scf02215g01024, Peinf101Scf01103g05017, Peinf101Scf00876g15001, Peinf101Scf01395g00015, Peinf101Scf02357g00021, Peinf101Scf01186g03014, Peinf101Scf00408g13001, Peinf101Scf00289g11002, Peinf101Scf00068g00006, Peinf101Scf01179g02021, Peinf101Scf00276g01018, Peinf101Scf00408g15016, Peinf101Scf00633g07041, Peinf101Scf00835g11033, Peinf101Scf05095g02026, Peinf101Scf00771g00001, Peinf101Scf02395g02050, Peinf101Scf00665g04005, Peinf101Scf00594g02003, Peinf101Scf03469g00017,
Peinf101Scf01458g00005, Peinf101Scf01016g03017, Peinf101Scf02312g01054, Peinf101Scf00809g02017, Peinf101Scf00777g03038, Peinf101Scf00337g04030, Peinf101Scf00175g06010, Peinf101Scf00264g03004, Peinf101Scf00222g01018, Peinf101Scf08097g00001, Peinf101Scf00336g22020, Peinf101Scf00125g06024, Peinf101Scf00778g17016, Peinf101Scf03039t06004, Peinf101Scf00650g04002, Peinf101Scf00692g13014, Peinf101Scf01294g05028, Peinf101Scf00376g02021, Peinf101Scf00571g12005, Peinf101Scf01645g01011, Peinf101Scf00295g00025, Peinf101Scf00417g02034, Peinf101Scf00262g00021, Peinf101Scf00039g22001, Peinf101Scf00461g02026,
Peinf101Scf00468g03017, Peinf101Scf01329g01013, Peinf101Scf00418g09028, Peinf101Scf03997g00004, Peinf101Scf00475g22041, Peinf101Scf03182g00019, Peinf101Scf01632g01020, Peinf101Scf00096g00019, Peinf101Scf00609g06009, Peinf101Scf00236g10015, Peinf101Scf00197g16021, Peinf101Scf00278g05005, Peinf101Scf06167g00001, Peinf101Scf04561g00055, Peinf101Scf00125g08026, Peinf101Scf01533t05001, Peinf101Scf00614g04025, Peinf101Scf01920g00011, Peinf101Scf01567g02010, Peinf101Scf00255t06024, Peinf101Scf00184g03010, Peinf101Scf01001g00040, Peinf101Scf00255g10033, Peinf101Scf01164g06029, Peinf101Scf00192g10046,
Peinf101Scf01369g00010, Peinf101Scf04190g00005, Peinf101Scf00150g05008, Peinf101Scf00102g37007, Peinf101Scf00992g02008, Peinf101Scf02365g00047, Peinf101Scf00236g13025, Peinf101Scf02382g01033, Peinf101Scf00685g08009, Peinf101Scf00125g11016, Peinf101Scf00044g14011, Peinf101Scf17605g00003, Peinf101Scf02715g00032, Peinf101Scf00107g06012, Peinf101Scf01889g17047, Peinf101Scf00254g07001, Peinf101Scf00468g04016, Peinf101Scf04103g00035, Peinf101Scf01044g02005, Peinf101Scf00168g14001, Peinf101Scf00793g09015, Peinf101Scf00911g07012, Peinf101Scf01294g04007, Peinf101Scf00113g04004, Peinf101Scf01035g06007,
Peinf101Scf00146g16014, Peinf101Scf00961g03018, Peinf101Scf12627g00003, Peinf101Scf00363g07035, Peinf101Scf01645g01031, Peinf101Scf01318g06003, Peinf101Scf01482g00031, Peinf101Scf09393g00003, Peinf101Scf01230g02050, Peinf101Scf05738g00026, Peinf101Scf03338g00025, Peinf101Scf00645g05019, Peinf101Scf05168g00066, Peinf101Scf00594g01028, Peinf101Scf00204g09005, Peinf101Scf00140g30009, Peinf101Scf00264g01008, Peinf101Scf00756g05054, Peinf101Scf01317g02007, Peinf101Scf01077g18014, Peinf101Scf00386g07025, Peinf101Scf00239g13013, Peinf101Scf01648g03014, Peinf101Scf00408g10023, Peinf101Scf01252g00012,
Peinf101Scf01893g00025, Peinf101Scf00659g02018, Peinf101Scf00536g05009, Peinf101Scf00679g09004, Peinf101Scf00416g20010, Peinf101Scf00067g10009, Peinf101Scf01031g03001, Peinf101Scf00889g07029, Peinf101Scf00235g14012, Peinf101Scf01642g01022, Peinf101Scf00532g08006, Peinf101Scf03382g00056, Peinf101Scf02272g00045, Peinf101Scf01556g11063, Peinf101Scf00258g12006, Peinf101Scf00381g09021, Peinf101Scf00371g03013, Peinf101Scf00901g06009, Peinf101Scf00441g01012, Peinf101Scf00356g00024, Peinf101Scf00578g02018, Peinf101Scf00928g04025, Peinf101Scf02979g00021, Peinf101Scf01633g03022, Peinf101Scf00038g18006,
Peinf101Scf00255t06017, Peinf101Scf01941g01039, Peinf101Scf01482g15032, Peinf101Scf01794g12001, Peinf101Scf00035g03011, Peinf101Scf00631g00009, Peinf101Scf02092g02032, Peinf101Scf01294g07016, Peinf101Scf00175g01037, Peinf101Scf00575g07031, Peinf101Scf03598g00016, Peinf101Scf00564g06021, Peinf101Scf04218g02019, Peinf101Scf00167g06017, Peinf101Scf00756g01024, Peinf101Scf00236g30023, Peinf101Scf00485g05010, Peinf101Scf02030g02017, Peinf101Scf00058g08011, Peinf101Scf00571g14015, Peinf101Scf00278g04011, Peinf101Scf00160t24001, Peinf101Scf16260g00004, Peinf101Scf00236g19012, Peinf101Scf02481g00066,
Peinf101Scf01533g02007, Peinf101Scf02137g00040, Peinf101Scf00961g01002, Peinf101Scf00234g13016, Peinf101Scf00027g06001, Peinf101Scf02339g03016, Peinf101Scf03137g00033, Peinf101Scf00614g09006, Peinf101Scf00816g02004, Peinf101Scf00793g05015, Peinf101Scf00992g01019, Peinf101Scf00889g11029, Peinf101Scf00857g08002, Peinf101Scf01117g04006, Peinf101Scf02339g01036, Peinf101Scf00061g02023, Peinf101Scf01611g02014, Peinf101Scf00594g07011, Peinf101Scf02157g02014, Peinf101Scf00981g01019, Peinf101Scf03050g00016, Peinf101Scf00029g05008, Peinf101Scf01155g03006, Peinf101Scf01848g00017, Peinf101Scf01254g03003,
Peinf101Scf00575g07035, Peinf101Scf00721g04022, Peinf101Scf01139g00007, Peinf101Scf00049g08024, Peinf101Scf02242g01004, Peinf101Scf00650g12022, Peinf101Scf01044g06070, Peinf101Scf03994g03026, Peinf101Scf05888g00029, Peinf101Scf00716g05013, Peinf101Scf00594g12001, Peinf101Scf00496t00002, Peinf101Scf00210g02010, Peinf101Scf01468g00034, Peinf101Scf02292g03002, Peinf101Scf01678g01002, Peinf101Scf01010g01004, Peinf101Scf00728g05037, Peinf101Scf00506g11024, Peinf101Scf00197g19018, Peinf101Scf00264g00005, Peinf101Scf02259g00002, Peinf101Scf02631g01006, Peinf101Scf02714g01043, Peinf101Scf00121g10018,
Peinf101Scf00506g16022, Peinf101Scf00962g03028, Peinf101Scf00848g14009, Peinf101Scf00056g11024, Peinf101Scf01968g00003, Peinf101Scf01097g08014, Peinf101Scf02092g02029, Peinf101Scf02444g00013, Peinf101Scf01271g02042, Peinf101Scf00507g08001, Peinf101Scf00478g15009, Peinf101Scf00310g07021, Peinf101Scf04006g00013, Peinf101Scf02046g00012, Peinf101Scf00590g24018, Peinf101Scf03369g00013, Peinf101Scf00969g05023, Peinf101Scf00223g02011, Peinf101Scf02698g00012, Peinf101Scf00018g03030, Peinf101Scf00439g02017, Peinf101Scf16857g00001, Peinf101Scf00901g04011, Peinf101Scf01969g00032, Peinf101Scf00674g05006,
Peinf101Scf02656g00002, Peinf101Scf00256g08006, Peinf101Scf00832g04015, Peinf101Scf01645g01045, Peinf101Scf00121g03005, Peinf101Scf00151g04008, Peinf101Scf02456g00012, Peinf101Scf01077g01018, Peinf101Scf05956g00001, Peinf101Scf01889g13056, Peinf101Scf00665g25050, Peinf101Scf00125g03016, Peinf101Scf00062g02012, Peinf101Scf04116g00008, Peinf101Scf09809g00002, Peinf101Scf00590g43002, Peinf101Scf00191g07011, Peinf101Scf00974g02015, Peinf101Scf00386g07024, Peinf101Scf01318g08011, Peinf101Scf01822g06017, Peinf101Scf00032g00023, Peinf101Scf00677g12022, Peinf101Scf00500g07031, Peinf101Scf00962g23006,
Peinf101Scf00123g12010, Peinf101Scf02365g00016, Peinf101Scf00260g11009, Peinf101Scf00055g19010, Peinf101Scf00229g18016, Peinf101Scf05124g00006, Peinf101Scf06155g00006, Peinf101Scf00041g05023, Peinf101Scf00276g02008, Peinf101Scf00131g02017, Peinf101Scf02678g00028, Peinf101Scf00985g06014, Peinf101Scf05932g00014, Peinf101Scf00706g02017, Peinf101Scf04523g00010, Peinf101Scf00824g02020, Peinf101Scf00887g04018, Peinf101Scf00968g09031, Peinf101Scf01836g10001, Peinf101Scf00036g08010, Peinf101Scf00049g04034, Peinf101Scf00046g07026, Peinf101Scf00660g06006, Peinf101Scf00650g27054, Peinf101Scf04325g00007,
Peinf101Scf01063g14022, Peinf101Scf03816g00033, Peinf101Scf00514g02011, Peinf101Scf00784g06008, Peinf101Scf01031g04023, Peinf101Ctg13770814g00004, Peinf101Scf01804g00028, Peinf101Scf00384g03008, Peinf101Scf00872g08023, Peinf101Scf00832g05001, Peinf101Scf02160g03002, Peinf101Scf00038g01017, Peinf101Scf00594g01001, Peinf101Scf01438g00016, Peinf101Scf00232g07004, Peinf101Scf00409g01024, Peinf101Scf00035g31003, Peinf101Scf00260t01001, Peinf101Scf05179g00018, Peinf101Scf00536g00018, Peinf101Scf02695g00026, Peinf101Scf00231g00009, Peinf101Scf00255g09020, Peinf101Scf00856g00010, Peinf101Scf00055g08022,
Peinf101Scf00982g06021, Peinf101Scf00265g04004, Peinf101Scf09600g00005, Peinf101Scf01703g01019, Peinf101Scf01043g06026, Peinf101Scf01853g04018, Peinf101Scf00397g04004, Peinf101Scf00145g18030, Peinf101Scf00848g01009, Peinf101Scf01097g01011, Peinf101Scf00236g24014, Peinf101Scf00384g01021, Peinf101Scf02760g00005, Peinf101Scf00468g05022, Peinf101Scf00321g00019, Peinf101Scf04208g01005, Peinf101Scf00497g03003, Peinf101Scf00793g06018, Peinf101Scf00345g11030, Peinf101Scf00471g04019, Peinf101Scf00412g01011, Peinf101Scf03876g00002, Peinf101Scf00954g01013, Peinf101Scf00118t01002, Peinf101Scf00007g05005,
Peinf101Scf02502g01009, Peinf101Scf00413g04022, Peinf101Scf00035g33004, Peinf101Scf03185t00001, Peinf101Scf00258g11017, Peinf101Scf01932g03025, Peinf101Scf03017g00019, Peinf101Scf00472g07001, Peinf101Scf00756g00031, Peinf101Scf01775g03024, Peinf101Scf01349g01006, Peinf101Scf01393g01009, Peinf101Scf03171g02025, Peinf101Scf00516g01014, Peinf101Scf01164g03021, Peinf101Scf01648g06002, Peinf101Scf00978g04017, Peinf101Scf02681g00015, Peinf101Scf00357g07008, Peinf101Scf00044g21001, Peinf101Scf01671g03033, Peinf101Scf05569g00021, Peinf101Scf00016g00012, Peinf101Scf00094g11001, Peinf101Scf00557g01003,
Peinf101Scf00199t07001, Peinf101Scf01044g02039, Peinf101Scf00042g04013, Peinf101Scf01368g02017, Peinf101Scf14789g00003, Peinf101Scf02920g00028, Peinf101Scf00018g03023, Peinf101Scf01186g02018, Peinf101Scf00032g17017, Peinf101Scf02475g00014, Peinf101Scf02360g01059, Peinf101Scf00961g08056, Peinf101Scf01889g12026, Peinf101Scf00232g06016, Peinf101Scf00782g04019, Peinf101Scf00040g05004, Peinf101Ctg13802593g00003, Peinf101Scf00095g07012, Peinf101Scf00077g07003, Peinf101Scf00416g19010, Peinf101Scf02223g00018, Peinf101Scf00060g12023, Peinf101Scf02292g01014, Peinf101Scf01015g00016, Peinf101Scf01050g09005,
Peinf101Scf01063g02013, Peinf101Scf01801g00018, Peinf101Scf13854g00006, Peinf101Scf00953g00016, Peinf101Scf00476g06032, Peinf101Scf00750g06042, Peinf101Scf00961g04006, Peinf101Scf00500g16006, Peinf101Scf00073g00009, Peinf101Scf01307g10022, Peinf101Scf01889g01052, Peinf101Scf00262g06043, Peinf101Scf00631g06002, Peinf101Scf01633g11070, Peinf101Scf00427g06022, Peinf101Scf00774t02001, Peinf101Scf00150g01027, Peinf101Scf01130g00035, Peinf101Scf00408g15004, Peinf101Scf00197g05013, Peinf101Scf00200g21011, Peinf101Scf01822g02003, Peinf101Scf00464g08011, Peinf101Scf00066g00020, Peinf101Scf00013g06017,
Peinf101Scf00444g03007, Peinf101Scf00737g12019, Peinf101Scf00743g02025, Peinf101Scf03005g02014, Peinf101Scf00172g04020, Peinf101Scf00394g11010, Peinf101Scf01482g04037, Peinf101Scf02758g00013, Peinf101Scf00435g01018, Peinf101Scf01329g12001, Peinf101Scf00019g08034, Peinf101Scf00187t02001, Peinf101Scf00001g06025, Peinf101Scf02296g00020, Peinf101Scf00096g00026, Peinf101Scf00438g01021, Peinf101Scf03412g00017, Peinf101Scf01143g00012, Peinf101Scf00470g05018, Peinf101Scf00113t07001, Peinf101Scf01822g04009, Peinf101Scf01262g06018, Peinf101Scf01468g03004, Peinf101Scf00471g18007, Peinf101Scf00276g02031,
Peinf101Scf00442g00012, Peinf101Scf00068g06010, Peinf101Scf01016g07012, Peinf101Scf00753g16019, Peinf101Scf01889g01054, Peinf101Scf01447g01018, Peinf101Scf00506g10028, Peinf101Scf01282g01011, Peinf101Scf00437g01014, Peinf101Scf00039g21018, Peinf101Scf01853g00003, Peinf101Scf02621g00015, Peinf101Scf02665g01036, Peinf101Scf00463g04023, Peinf101Scf00523g12007, Peinf101Scf01468g07040, Peinf101Scf00116g01012, Peinf101Scf00087g08013, Peinf101Scf00536g15020, Peinf101Scf00235g12013, Peinf101Scf01519g06018, Peinf101Scf02591g00032, Peinf101Scf02670g00006, Peinf101Scf00622g09005, Peinf101Scf01969t05001,
Peinf101Scf01272g05023, Peinf101Scf00890g09019, Peinf101Scf00614g04022, Peinf101Scf00665g20034, Peinf101Scf04102g00006, Peinf101Scf01192g00014, Peinf101Scf01632g04030, Peinf101Scf03177g00022, Peinf101Scf02428g00015, Peinf101Scf01590g01016, Peinf101Scf00055g10004, Peinf101Scf01321g00015, Peinf101Scf01294g07068, Peinf101Scf00716g07027, Peinf101Scf00439g06014, Peinf101Scf00484g01028, Peinf101Scf00606g00030, Peinf101Scf00713g13019, Peinf101Scf00244g12010, Peinf101Scf00111g00036, Peinf101Scf01632g07009, Peinf101Scf00571g14013, Peinf101Scf01577g03001, Peinf101Scf07271g00005, Peinf101Scf00558g10019,
Peinf101Scf00782g01042, Peinf101Scf00336g21021, Peinf101Scf02318g11075, Peinf101Scf03087g00006, Peinf101Scf03555g00018, Peinf101Scf02687g00034, Peinf101Scf01914g00010, Peinf101Scf01537g01040, Peinf101Scf00299g00011, Peinf101Scf01198g00019, Peinf101Scf01614g01046, Peinf101Scf00146g09004, Peinf101Scf04562g00024, Peinf101Scf01027g00020, Peinf101Scf00427g15001, Peinf101Scf01748g00023, Peinf101Scf00558g07016, Peinf101Scf01844g00033, Peinf101Scf11670g00006, Peinf101Scf02809g00018, Peinf101Ctg12115307t00001, Peinf101Scf01709g00007, Peinf101Scf00647g09010, Peinf101Scf02339g02024, Peinf101Scf00779g00013,
Peinf101Scf00168g09013, Peinf101Scf00073g19011, Peinf101Scf00214g00008, Peinf101Scf00710g03017, Peinf101Scf00522g04021, Peinf101Scf00763g05018, Peinf101Scf00172g00018, Peinf101Scf02898g01028, Peinf101Scf00131g07001, Peinf101Scf00066g02050, Peinf101Scf02770g01013, Peinf101Scf01294g02068, Peinf101Scf00267g22026, Peinf101Scf01241g09010, Peinf101Scf00838g00006, Peinf101Scf05641g00011, Peinf101Scf00276g07022, Peinf101Scf01889g04030, Peinf101Scf00418g08003, Peinf101Scf00055g08006, Peinf101Scf02279g03026, Peinf101Scf00784g01015, Peinf101Scf01174g02010, Peinf101Scf00062g10005, Peinf101Scf05095t02003,
Peinf101Scf00384g07016, Peinf101Scf00298g02010, Peinf101Scf00146g14037, Peinf101Scf00848g07011, Peinf101Scf00606g05028, Peinf101Scf05046g00009, Peinf101Scf01117g04024, Peinf101Scf00027g04002, Peinf101Scf00650g29065, Peinf101Scf01633g01001, Peinf101Scf01317g03001, Peinf101Scf03364g00005, Peinf101Scf00962g22040, Peinf101Scf00475t10001, Peinf101Scf03844g00005, Peinf101Scf00230t05001, Peinf101Scf03074g00059, Peinf101Scf00871g04004, Peinf101Scf01933g07028, Peinf101Scf00459g05022, Peinf101Scf01466g01006, Peinf101Scf01142g09035, Peinf101Scf00023g03009, Peinf101Scf00281g01021, Peinf101Scf00990g01012,
Peinf101Scf00482g01038, Peinf101Scf00732t00001, Peinf101Scf01317g01015, Peinf101Scf00471g08026, Peinf101Scf01294g05004, Peinf101Scf00471t15001, Peinf101Scf00015g04022, Peinf101Scf00576g04011, Peinf101Scf00479g01021, Peinf101Scf01294g06037, Peinf101Scf00534g03016, Peinf101Scf02107g00001, Peinf101Scf00876g06006, Peinf101Scf00501t03001, Peinf101Scf00248g02009, Peinf101Scf01035g05036, Peinf101Scf03125g00009, Peinf101Scf00030g05009, Peinf101Scf00717g04006, Peinf101Scf01172g03012, Peinf101Scf01889g17040, Peinf101Scf20162t00002, Peinf101Scf09208g00009, Peinf101Scf01889g13043, Peinf101Scf00022g03043,
Peinf101Scf00382g10002, Peinf101Scf00035g11009, Peinf101Scf00216g01001, Peinf101Scf00267g20008, Peinf101Scf00936g05005, Peinf101Scf00068g05009, Peinf101Scf01170g00004, Peinf101Scf01208t07001, Peinf101Scf00019g04031, Peinf101Scf02757g02002, Peinf101Scf00702g07016, Peinf101Scf02382g03061, Peinf101Scf10985g00010, Peinf101Scf00137g03008, Peinf101Scf00722g03012, Peinf101Scf11385g00004, Peinf101Scf00167t10001, Peinf101Scf00670g04012, Peinf101Scf08787g00001, Peinf101Scf00120g12017, Peinf101Scf00197g03012, Peinf101Scf00336g22002, Peinf101Scf01491g00008, Peinf101Scf00402g00011, Peinf101Scf01118g13018,
Peinf101Scf00962g17012, Peinf101Scf00793g05014, Peinf101Scf00680g06018, Peinf101Scf00171g02009, Peinf101Scf00107g06003, Peinf101Scf05995g00008, Peinf101Scf00959g12012, Peinf101Scf00071g24006, Peinf101Scf00169g06018, Peinf101Scf00362g06003, Peinf101Scf00381g00017, Peinf101Scf00735g01009, Peinf101Scf00482g03039, Peinf101Scf01724g04009, Peinf101Scf00567g02037, Peinf101Scf00102g44014, Peinf101Scf01653g00007, Peinf101Scf03171g04048, Peinf101Scf01186g01020, Peinf101Scf01775g00006, Peinf101Scf00793t14003, Peinf101Scf05741g00011, Peinf101Scf10189g00007, Peinf101Scf00413g13014, Peinf101Scf00793g04003,
Peinf101Scf00829g00019, Peinf101Scf01633g06040, Peinf101Scf00094g07015, Peinf101Scf00756g05042, Peinf101Scf00146g11022, Peinf101Scf00176g05002, Peinf101Scf00381g15019, Peinf101Scf20713t00001, Peinf101Scf01579g02016, Peinf101Scf00443g07015, Peinf101Scf00650g11038, Peinf101Scf02783g00012, Peinf101Scf00633g07036, Peinf101Scf00214g04022, Peinf101Scf02279g01006, Peinf101Scf03760g00019, Peinf101Scf01192g09055, Peinf101Scf01673g00015, Peinf101Scf01202g05008, Peinf101Scf01482g05046, Peinf101Scf00753g15018, Peinf101Scf00037g13015, Peinf101Scf05149g00004, Peinf101Scf03005g01028, Peinf101Scf01444g00019,
Peinf101Scf00146g06037, Peinf101Scf01155g00008, Peinf101Scf00049g04009, Peinf101Scf01016g08020, Peinf101Scf00137g05013, Peinf101Scf00278g04021, Peinf101Scf04950g00003, Peinf101Scf00580g01001, Peinf101Scf00723g07001, Peinf101Scf00487g18015, Peinf101Scf00570g04034, Peinf101Scf01033g01019, Peinf101Scf00487g07024, Peinf101Scf00206g01002, Peinf101Scf00256g02002, Peinf101Scf01576g00001, Peinf101Scf01179g02010, Peinf101Scf00022g03029, Peinf101Scf00107g04016, Peinf101Scf01077g13025, Peinf101Scf02467g00005, Peinf101Scf01786g04023, Peinf101Scf00570g04039, Peinf101Scf00961g10019, Peinf101Scf00152g01009,
Peinf101Scf00961g08049, Peinf101Scf08574g00017, Peinf101Scf00962g12026, Peinf101Scf00680g06003, Peinf101Scf01294g04017, Peinf101Scf00214g04024, Peinf101Scf00674g06018, Peinf101Scf00368g04001, Peinf101Scf00395g04032, Peinf101Scf00995g02001, Peinf101Scf00969g03024, Peinf101Scf00137g07024, Peinf101Scf00457g12013, Peinf101Scf01084g00011, Peinf101Scf00227g07017, Peinf101Scf00883g04007, Peinf101Scf00395g00018, Peinf101Scf04380g00047, Peinf101Scf00047g02021, Peinf101Scf04235g00002, Peinf101Scf00699g02019, Peinf101Scf00614g13006, Peinf101Scf00146g11018, Peinf101Scf00179g03009, Peinf101Scf00146g03030,
Peinf101Scf02587g01018, Peinf101Scf01815g02023, Peinf101Scf01031g03014, Peinf101Scf02926g00008, Peinf101Scf00864g00006, Peinf101Scf01482g11048, Peinf101Scf03264g00005, Peinf101Scf02501g01034, Peinf101Scf01154g03021, Peinf101Scf04950g00002, Peinf101Scf02382g04013, Peinf101Scf00244g03020, Peinf101Scf00506g20012, Peinf101Scf01175g04016, Peinf101Scf00713g11024, Peinf101Scf00906g03008, Peinf101Scf03193g02004, Peinf101Scf00999g03014, Peinf101Scf02911g00007, Peinf101Scf00125g06040, Peinf101Scf02631g05035, Peinf101Scf00939g00006, Peinf101Scf01192g09054, Peinf101Scf00255g09018, Peinf101Scf00889g09017,
Peinf101Scf00078g05002, Peinf101Scf02668g00001, Peinf101Scf16850g00004, Peinf101Scf00665g03025, Peinf101Scf02318g10038, Peinf101Scf01043g06028, Peinf101Scf02543g00008, Peinf101Scf00647g01008, Peinf101Scf01061g05014, Peinf101Scf02157g01004, Peinf101Scf01047g00007, Peinf101Scf01279g00016, Peinf101Scf10710g00002, Peinf101Scf00100g01010, Peinf101Scf00265g01036, Peinf101Scf00445g15007, Peinf101Scf01533g04036, Peinf101Scf00055g21048, Peinf101Scf00070g13002, Peinf101Scf07620g00008, Peinf101Scf00370g03013, Peinf101Scf00256g12020, Peinf101Scf00168g16016, Peinf101Scf03920g00004, Peinf101Scf09657g00002,
Peinf101Scf00434g06025, Peinf101Scf00227g02013, Peinf101Scf09216g00001, Peinf101Scf00787g02038, Peinf101Scf00985g08016, Peinf101Scf01932g01006, Peinf101Scf00050g07012, Peinf101Scf08176g00018, Peinf101Scf00930g17014, Peinf101Scf00836g00015, Peinf101Scf00434g09012, Peinf101Scf00284g01007, Peinf101Scf00146g01020, Peinf101Scf00235g11017, Peinf101Scf01822g07014, Peinf101Scf00149g03013, Peinf101Scf01013g00006, Peinf101Scf02008g00009, Peinf101Scf01271g00014, Peinf101Scf01200g01003, Peinf101Scf00670g09022, Peinf101Scf02108g00009, Peinf101Scf00421g04003, Peinf101Scf01063g14029, Peinf101Scf03018g00007,
Peinf101Scf00292g12003, Peinf101Scf00149g04014, Peinf101Scf00978g04020, Peinf101Scf01889g07036, Peinf101Scf00384g02003, Peinf101Scf16889g00004, Peinf101Scf03039g01018, Peinf101Scf00373g14009, Peinf101Scf01858g02010, Peinf101Scf00471t15002, Peinf101Scf00459g05030, Peinf101Scf00107g02027, Peinf101Scf00889g19017, Peinf101Scf01016g07009, Peinf101Scf01480g11021, Peinf101Scf01317g10024, Peinf101Scf01143g00014, Peinf101Scf00175g09016, Peinf101Scf07265g00016, Peinf101Scf01192g07044, Peinf101Scf00358g02010, Peinf101Scf00424g01005, Peinf101Scf00444g18008, Peinf101Scf00906g08011, Peinf101Scf03714g00019,
Peinf101Scf02372g00007, Peinf101Scf01452g00014, Peinf101Scf00621g00017, Peinf101Scf02037g00022, Peinf101Scf00461g10025, Peinf101Scf01044g05025, Peinf101Scf00562g07003, Peinf101Scf01482g04039, Peinf101Scf02161g00039, Peinf101Scf00281g02006, Peinf101Scf01218g09015, Peinf101Scf00889g08028, Peinf101Scf00642g02009, Peinf101Scf01201g00004, Peinf101Scf00256g05002, Peinf101Scf02446g01014, Peinf101Scf00650g18007, Peinf101Scf00661g05046, Peinf101Scf00872g01009, Peinf101Scf00782g11018, Peinf101Scf04328g00019, Peinf101Scf00845g02015, Peinf101Scf00085g21007, Peinf101Scf00830g00010, Peinf101Scf00076g07018,
Peinf101Scf03752g00025, Peinf101Scf02432g02018, Peinf101Scf00569g04010, Peinf101Scf01349g03023, Peinf101Scf00576g06025, Peinf101Scf00961g00006, Peinf101Scf00011g08002, Peinf101Scf01321g00017, Peinf101Scf00618g07013, Peinf101Scf00244g15014, Peinf101Scf00168g14002, Peinf101Scf00719g01006, Peinf101Ctg13072005g00001, Peinf101Scf00071g09019, Peinf101Scf01482g08032, Peinf101Scf01458g00027, Peinf101Scf01348g03021, Peinf101Scf00262g04015, Peinf101Scf00172g01005, Peinf101Scf00732g00016, Peinf101Scf00928g04019, Peinf101Scf00734g06006, Peinf101Scf00055g13017, Peinf101Scf00468g01021, Peinf101Scf00889g00020,
Peinf101Scf01161g03019, Peinf101Scf01336g03015, Peinf101Scf00121g08014, Peinf101Scf00413g03007, Peinf101Scf09751g00001, Peinf101Scf00232g10043, Peinf101Scf00497g06018, Peinf101Scf02715g00034, Peinf101Scf01242g02001, Peinf101Scf01786g04006, Peinf101Scf00019g06012, Peinf101Scf00358g04021, Peinf101Scf01452g07025, Peinf101Scf00144g03024, Peinf101Scf00992g03016, Peinf101Scf01574g03003, Peinf101Scf00276g08016, Peinf101Scf03221g00018, Peinf101Scf02187g03037, Peinf101Scf00381g01002, Peinf101Scf00255g08022, Peinf101Scf00107g05007, Peinf101Scf00168g04018, Peinf101Scf02104g00007, Peinf101Scf00427g16028,
Peinf101Scf00416g00016, Peinf101Scf04519g02041, Peinf101Scf00262g05020, Peinf101Scf03338g00008, Peinf101Scf00077g09021, Peinf101Scf00962g10029, Peinf101Scf00586g07005, Peinf101Scf00208g01018, Peinf101Scf01914g00003, Peinf101Scf02425g00011, Peinf101Scf01271g07049, Peinf101Scf00015g03006, Peinf101Scf00757g00011, Peinf101Scf00265g00032, Peinf101Scf00600g01001, Peinf101Scf01055g02003, Peinf101Scf00400g07017, Peinf101Scf09809g00001, Peinf101Scf01178t02001, Peinf101Scf00255t09001, Peinf101Scf00796g01035, Peinf101Scf00019g01006, Peinf101Scf00506g09017, Peinf101Scf01982g02003, Peinf101Scf00078g02002,
Peinf101Scf01611g05003, Peinf101Scf00408g01033, Peinf101Scf00416g23031, Peinf101Scf00928g04024, Peinf101Scf01175t02001, Peinf101Scf03137g00047, Peinf101Scf00101g04026, Peinf101Scf00873g00020, Peinf101Scf10597g00010, Peinf101Scf00876g06025, Peinf101Scf00030g02009, Peinf101Scf05587g00004, Peinf101Scf00129g04003, Peinf101Scf00992g00015, Peinf101Scf02632g00002, Peinf101Scf00737g10006, Peinf101Scf00088g02009, Peinf101Scf00441g03026, Peinf101Scf01077g05004, Peinf101Scf00179g07010, Peinf101Scf02292g03003, Peinf101Scf00820g00019, Peinf101Scf00635g09005, Peinf101Scf00197g13013, Peinf101Scf00962g03023,
Peinf101Scf03526g02031, Peinf101Scf01294g06041, Peinf101Scf01945g06009, Peinf101Scf02234g00021, Peinf101Scf00421g07017, Peinf101Scf00423g12007, Peinf101Scf00122t06002, Peinf101Scf00459g01001, Peinf101Scf00773g00013, Peinf101Scf00947g10005, Peinf101Scf02974g02038, Peinf101Scf01786g06021, Peinf101Scf00889g04017, Peinf101Scf00871g09019, Peinf101Scf02578g01014, Peinf101Scf00049t16002, Peinf101Scf00735g08004, Peinf101Scf00500g03012, Peinf101Scf00026g00010, Peinf101Scf01633g02033, Peinf101Scf00650g16002, Peinf101Scf00259g03019, Peinf101Scf00102g09011, Peinf101Scf00824g02018, Peinf101Scf02641g00031,
Peinf101Scf00610g12009, Peinf101Scf03214g00009, Peinf101Scf00416g03024, Peinf101Scf00961g06021, Peinf101Scf01278g08023, Peinf101Scf01064g06001, Peinf101Scf01553g00011, Peinf101Scf00871g00012, Peinf101Scf00468g05013, Peinf101Scf06241g00003, Peinf101Scf00284g04025, Peinf101Scf00982g06022, Peinf101Scf00255t06002, Peinf101Scf02707g01025, Peinf101Scf00848g11003, Peinf101Scf00077g09023, Peinf101Scf04736g00002, Peinf101Scf00082g03001, Peinf101Scf00889g02038, Peinf101Scf00762g11014, Peinf101Scf00113g08016, Peinf101Scf00784g00013, Peinf101Scf00857g02022, Peinf101Scf02974g01026, Peinf101Scf00251g19016,
Peinf101Scf02695g00029, Peinf101Scf02016g03040, Peinf101Scf01236g02014, Peinf101Scf00070g06015, Peinf101Scf02920g00018, Peinf101Scf00889g14045, Peinf101Scf00077t08001, Peinf101Scf01416g01026, Peinf101Scf00639g04009, Peinf101Scf00969g03017, Peinf101Scf00337t02001, Peinf101Scf03176g00011, Peinf101Scf00791g09021, Peinf101Scf02339g10014, Peinf101Scf00347g12003, Peinf101Scf00049g02005, Peinf101Scf00887g05029, Peinf101Scf03915g00025, Peinf101Scf00947g07009, Peinf101Scf00195g10008, Peinf101Scf01833g01012, Peinf101Scf11271g00006, Peinf101Scf03026g00005, Peinf101Scf00023g02010, Peinf101Scf00364g02012,
Peinf101Scf01303g00012, Peinf101Scf00347g07005, Peinf101Scf00442g04017, Peinf101Scf00169g08016, Peinf101Scf10361g00009, Peinf101Scf02204g02017, Peinf101Scf00558g05023, Peinf101Scf01368g02013, Peinf101Scf00055g12007, Peinf101Scf01234g09007, Peinf101Scf01178g02009, Peinf101Scf00230g00014, Peinf101Scf03661g00022, Peinf101Scf01853g07050, Peinf101Scf00264g05023, Peinf101Scf00416g21015, Peinf101Scf00477g09015, Peinf101Scf01208g05012, Peinf101Scf01201g01018, Peinf101Scf00107g11041, Peinf101Scf01046g00004, Peinf101Scf01273g00010, Peinf101Scf00082g10014, Peinf101Scf00255t06032, Peinf101Scf01467g00017,
Peinf101Scf02596g00035, Peinf101Scf06960g00009, Peinf101Scf00175g05008, Peinf101Scf00221g16009, Peinf101Scf00073g15002, Peinf101Scf01063g15019, Peinf101Scf00678g03015, Peinf101Scf00928g03016, Peinf101Scf00968g00011, Peinf101Scf01432g01014, Peinf101Scf01050g00002, Peinf101Scf03303g00009, Peinf101Scf00116g11038, Peinf101Scf00197g03011, Peinf101Scf01853g07007, Peinf101Scf00160g13012, Peinf101Scf01369g02025, Peinf101Scf01336g03002, Peinf101Scf00598g00042, Peinf101Scf00545g02005, Peinf101Scf00100g37006, Peinf101Scf06610g00027, Peinf101Scf01329g04013, Peinf101Scf00140g18002, Peinf101Scf02818g00004,
Peinf101Scf00889g17014, Peinf101Scf01633g06011, Peinf101Scf04736g01033, Peinf101Scf01836g07020, Peinf101Scf00231g19027, Peinf101Scf01642g01002, Peinf101Scf01130t00001, Peinf101Scf00576g01019, Peinf101Scf00222g02025, Peinf101Scf00452g10020, Peinf101Scf02722g00006, Peinf101Scf01666g02003, Peinf101Scf00571g04010, Peinf101Scf00994g05022, Peinf101Scf00019g10003, Peinf101Scf03029g00018, Peinf101Scf00034g06001, Peinf101Scf00387g00009, Peinf101Scf00778g11018, Peinf101Scf00652g04002, Peinf101Scf05374g00003, Peinf101Scf01179g02029, Peinf101Scf00123g09009, Peinf101Scf00248g01022, Peinf101Scf02008g00037,
Peinf101Scf02201t00001, Peinf101Scf00692g13004, Peinf101Scf00999g02029, Peinf101Scf00101g05006, Peinf101Scf00364g11017, Peinf101Scf00332g02003, Peinf101Scf03256g00006, Peinf101Scf01468g08010, Peinf101Scf01267g05019, Peinf101Scf00013g13014, Peinf101Scf00514g12015, Peinf101Scf00077g05018, Peinf101Scf00471g13035, Peinf101Scf00077g08024, Peinf101Scf00016g00013, Peinf101Scf01447g01014, Peinf101Scf01482g14028, Peinf101Scf00604g01002, Peinf101Scf00728g00007, Peinf101Scf05095g00009, Peinf101Scf02332g03023, Peinf101Scf00579g00007, Peinf101Scf00421g04022, Peinf101Scf02861t00001, Peinf101Scf00336g01007,
Peinf101Scf00295g00021, Peinf101Scf00463g03011, Peinf101Scf01688g02039, Peinf101Scf03744t00002, Peinf101Scf01604g00017, Peinf101Scf00584g02015, Peinf101Scf04403g03078, Peinf101Scf00240g03004, Peinf101Scf02456g00014, Peinf101Scf00925g15007, Peinf101Scf05875g00002, Peinf101Scf01317g10027, Peinf101Scf00868g02010, Peinf101Scf01035g01038, Peinf101Scf03519g00018, Peinf101Scf02339t10001, Peinf101Scf01502g00014, Peinf101Scf00261g07017, Peinf101Scf04606g00006, Peinf101Scf02016g03050, Peinf101Scf08519g00002, Peinf101Scf00578g05027, Peinf101Scf00194g03004, Peinf101Scf00358g04024, Peinf101Scf00137t08001,
Peinf101Scf04373g00010, Peinf101Scf01929g00008, Peinf101Scf00801g01020, Peinf101Scf02339g06001, Peinf101Scf00586g04018, Peinf101Scf02246g00016, Peinf101Scf03519g00020, Peinf101Scf00590g31013, Peinf101Scf00192g10040, Peinf101Scf01633g05014, Peinf101Scf01123g09001, Peinf101Scf00928t06003, Peinf101Scf01788g00008, Peinf101Scf00594g21020, Peinf101Scf13497t00001, Peinf101Scf00650g26036, Peinf101Scf00122t05002, Peinf101Scf01271g06036, Peinf101Scf00381g20016, Peinf101Scf09368g00013, Peinf101Scf00506g16033, Peinf101Scf00872g15038, Peinf101Scf01556g10004, Peinf101Scf01180g02016, Peinf101Scf00168g21008,
Peinf101Scf00028g00014, Peinf101Scf01001g00009, Peinf101Scf00123g07003, Peinf101Scf00446g00030, Peinf101Scf03526g04029, Peinf101Scf01118g07003, Peinf101Scf00931g02016, Peinf101Scf00084g09035, Peinf101Scf00413g09019, Peinf101Scf01482g00025, Peinf101Scf01047g06016, Peinf101Scf00618g00001, Peinf101Scf07013g00004, Peinf101Scf01889g10024, Peinf101Scf01046g07008, Peinf101Scf00013g03011, Peinf101Scf00221g07018, Peinf101Scf01786g09045, Peinf101Scf02318g09031, Peinf101Scf00665g22047, Peinf101Scf01964g01035, Peinf101Scf00791g10028, Peinf101Scf00364g11020, Peinf101Scf01941g01034, Peinf101Scf02712t01001,
Peinf101Scf01119g02012, Peinf101Scf02008g03008, Peinf101Scf00073t18001, Peinf101Scf01894g00001, Peinf101Scf13018g00005, Peinf101Scf02317g00060, Peinf101Scf01142g06032, Peinf101Scf01556g01036, Peinf101Scf02432g00004, Peinf101Scf01482g10004, Peinf101Scf01605g08001, Peinf101Scf02428g00016, Peinf101Scf02178g00005, Peinf101Scf02339g07014, Peinf101Scf01468g05020, Peinf101Scf06565g00015, Peinf101Scf01022t11001, Peinf101Scf00289g08011, Peinf101Scf01889g12039, Peinf101Scf12610g00001, Peinf101Scf00234g12005, Peinf101Scf01853g06025, Peinf101Scf01320g06030, Peinf101Scf05495g00004, Peinf101Scf00960g00003
